Organism: Nocardioides cavernae. Proteins placed by automatic annotation (unreviewed entries).

Member: apolipoprotein N-acyltransferase (EC 2.3.1.269). Genes: lnt (F4692_003210, A0A7Y9KT06)
  N-terminal S-1,2-diacyl-sn-glyceryl-L-cysteinyl-[lipoprotein] + a glycerophospholipid = N-acyl-S-1,2-diacyl-sn-glyceryl-L-cysteinyl-[lipoprotein] + a 2-acyl-sn-glycero-3-phospholipid + H(+) [RHEA:48228]

Pathway: lipoprotein biosynthesis (N-acyl transfer) (protein modification) in Nocardioides cavernae.
